Organism: Streptomyces griseus subsp. griseus NBRC 13350. Proteins placed by automatic annotation (unreviewed entries).

Sub-pathway: (R)-pantoate from 3-methyl-2-oxobutanoate
Step 1 of 2: 3-methyl-2-oxobutanoate hydroxymethyltransferase (EC 2.1.2.11). Genes: panB (SGR_5253, B1VZF7)
  (6R)-5,10-methylene-5,6,7,8-tetrahydrofolate + 3-methyl-2-oxobutanoate + H2O = 2-dehydropantoate + (6S)-5,6,7,8-tetrahydrofolate [RHEA:11824]

Sub-pathway: (R)-pantothenate from (R)-pantoate and beta-alanine
Step 1 of 1: pantoate--beta-alanine ligase (AMP-forming) (EC 6.3.2.1). Genes: panC (SGR_4108, B1VSI3)
  (R)-pantoate + beta-alanine + ATP = (R)-pantothenate + AMP + diphosphate + H(+) [RHEA:10912]

Pathway: (R)-pantothenate biosynthesis (cofactor biosynthesis) in Streptomyces griseus subsp. griseus NBRC 13350.
